# RNA biosynthesis > DNA-dependent RNA polymerase (Pol) complexes > Pol V catalytic components

Organism: Panicum hallii
Source: MapMan bin assignment (PLAZA 5.0)

RNA biosynthesis > DNA-dependent RNA polymerase (Pol) complexes > Pol V catalytic components > subunit 1 (1):
Pahal.1G037500

RNA biosynthesis > DNA-dependent RNA polymerase (Pol) complexes > Pol V catalytic components > subunit 2 (2):
Pahal.6G048600, Pahal.7G309800

Identifier: 15.1.5
Parent bin: RNA biosynthesis > DNA-dependent RNA polymerase (Pol) complexes
Child terms with annotated genes: RNA biosynthesis > DNA-dependent RNA polymerase (Pol) complexes > Pol V catalytic components > subunit 1 (1); RNA biosynthesis > DNA-dependent RNA polymerase (Pol) complexes > Pol V catalytic components > subunit 2 (2)
